Monobactam biosynthesis - Zymomonas mobilis subsp. mobilis CP4 = NRRL B-14023
KEGG pathway zmi00261
Organism: Zymomonas mobilis subsp. mobilis CP4 = NRRL B-14023 (Prokaryotes > Bacteria > Alphaproteobacteria > Zymomonas)
The steps and any description are KEGG's general ones. This genome's genes are matched to them by orthology.
Class: Metabolism > Biosynthesis of other secondary metabolites

[Reactions]
- L-Aspartate => 4-Phospho-L-aspartate. ATP + L-Aspartate <=> ADP + 4-Phospho-L-aspartate (R00480, EC 2.7.2.4). Catalysed by aspartate kinase: ZCP4_1507.
- Sulfate => Adenylyl sulfate. ATP + Sulfate <=> Diphosphate + Adenylyl sulfate (R00529, EC 2.7.7.4). Catalysed by sulfate adenylyltransferase subunit 1: ZCP4_1213; sulfate adenylyltransferase subunit 2: ZCP4_1212.
- Pyruvate + L-Aspartate 4-semialdehyde => (2S,4S)-4-Hydroxy-2,3,4,5-tetrahydrodipicolinate. L-Aspartate 4-semialdehyde + Pyruvate <=> (2S,4S)-4-Hydroxy-2,3,4,5-tetrahydrodipicolinate + H2O (R10147, EC 4.3.3.7). Catalysed by 4-hydroxy-tetrahydrodipicolinate synthase: ZCP4_0577, ZCP4_1328.
- (2S,4S)-4-Hydroxy-2,3,4,5-tetrahydrodipicolinate => 2,3,4,5-Tetrahydrodipicolinate. 2,3,4,5-Tetrahydrodipicolinate + NAD+ + H2O <=> (2S,4S)-4-Hydroxy-2,3,4,5-tetrahydrodipicolinate + NADH + H+ (R04198, EC 1.17.1.8). Catalysed by 4-hydroxy-tetrahydrodipicolinate reductase: ZCP4_0589.
- (2S,4S)-4-Hydroxy-2,3,4,5-tetrahydrodipicolinate => 2,3,4,5-Tetrahydrodipicolinate. 2,3,4,5-Tetrahydrodipicolinate + NADP+ + H2O <=> (2S,4S)-4-Hydroxy-2,3,4,5-tetrahydrodipicolinate + NADPH + H+ (R04199, EC 1.17.1.8). Catalysed by 4-hydroxy-tetrahydrodipicolinate reductase: ZCP4_0589.

[Other genes on the map]
- ZCP4_1724: aspartate semialdehyde dehydrogenase [K00133; EC 1.2.1.11]
